Pathway: Inositol phosphate metabolism - Pedobacter mucosus
KEGG pathway pmuo00562
Organism: Pedobacter mucosus (Prokaryotes > Bacteria > Bacteroidota > Pedobacter)
The steps and any description are KEGG's general ones. This genome's genes are matched to them by orthology.
Class: Metabolism > Carbohydrate metabolism

[Reactions]
1D-myo-Inositol 3-phosphate => myo-Inositol. 1D-myo-Inositol 3-phosphate + H2O <=> myo-Inositol + Orthophosphate (R01187, EC 3.1.3.25). Catalysed by myo-inositol-1(or 4)-monophosphatase: LOK61_05585.
1-Phosphatidyl-D-myo-inositol => Inositol 1-phosphate. 1-Phosphatidyl-D-myo-inositol + H2O <=> Inositol 1-phosphate + 1,2-Diacyl-sn-glycerol (R03332, EC 3.1.4.3). Catalysed by phospholipase C: LOK61_17590.
Inositol 1-phosphate => myo-Inositol. Inositol 1-phosphate + H2O <=> myo-Inositol + Orthophosphate (R01185, EC 3.1.3.25). Catalysed by myo-inositol-1(or 4)-monophosphatase: LOK61_05585.
myo-Inositol <=> 2,4,6/3,5-Pentahydroxycyclohexanone. myo-Inositol + NAD+ <=> 2,4,6/3,5-Pentahydroxycyclohexanone + NADH + H+ (R01183, EC 1.1.1.18). Catalysed by myo-inositol 2-dehydrogenase / D-chiro-inositol 1-dehydrogenase: LOK61_03405.
Glycerone phosphate => D-Glyceraldehyde 3-phosphate. D-Glyceraldehyde 3-phosphate <=> Glycerone phosphate (R01015, EC 5.3.1.1). Catalysed by triosephosphate isomerase (TIM): tpiA (LOK61_05105).
myo-Inositol => D-Glucuronate. myo-Inositol + Oxygen <=> D-Glucuronate + H2O (R01184, EC 1.13.99.1). Catalysed by inositol oxygenase: LOK61_08885.
myo-Inositol 4-phosphate => myo-Inositol. myo-Inositol 4-phosphate + H2O <=> myo-Inositol + Orthophosphate (R01186, EC 3.1.3.25). Catalysed by myo-inositol-1(or 4)-monophosphatase: LOK61_05585.
1D-chiro-Inositol <=> 1-Keto-D-chiro-inositol. 1D-chiro-Inositol + NAD+ <=> 1-Keto-D-chiro-inositol + NADH + H+ (R09951, EC 1.1.1.369). Catalysed by myo-inositol 2-dehydrogenase / D-chiro-inositol 1-dehydrogenase: LOK61_03405.
